Ubiquinone and other terpenoid-quinone biosynthesis in Propionibacterium granulosum DSM 20700
Subsystem of AGORA2 Propionibacterium granulosum DSM 20700, a genome-scale metabolic model of Propionibacterium granulosum DSM 20700, version 2.01. It holds 8 reactions and 8 genes.
Reactions are grouped by the subsystem they have in other AGORA2 strains.

1. isochorismate synthase (ICHORS), EC 5.4.99.6
   chorismate ⇌ Isochorismate  (cytoplasm)
   Genes: g.207782.CDS.240 or g.207782.CDS.1209

2. 2-succinyl-5-enolpyruvyl-6-hydroxy-3-cyclohexene-1-carboxylic-acid synthase (SEPHCHS), EC 2.2.1.9
   2-Oxoglutarate + proton + Isochorismate → 2-Succinyl-5-enolpyruvyl-6-hydroxy-3-cyclohexene-1-carboxylate + Carbon dioxide  (cytoplasm)
   Genes: g.207782.CDS.1424

3. O-succinylbenzoate-CoA synthase (SUCBZS), EC 4.2.1.-
   2-Succinyl-6-hydroxy-2,4-cyclohexadiene-1-carboxylate → Water + o-Succinylbenzoate  (cytoplasm)
   Genes: g.207782.CDS.1085

4. o-succinylbenzoate-CoA ligase (SUCBZL), EC 6.2.1.26
   ATP + Coenzyme A + o-Succinylbenzoate → AMP + Diphosphate + O-Succinylbenzoyl-CoA  (cytoplasm)
   Genes: g.207782.CDS.349

5. naphthoate synthase (NPHS), EC 4.1.3.36
   O-Succinylbenzoyl-CoA → Coenzyme A + 1,4-Dihydroxy-2-naphthoate  (cytoplasm)
   Genes: g.207782.CDS.393

6. 1,4-dihydroxy-2-naphthoate octaprenyltransferase (EC 2.5.1.74) (DHNAOPT)
   1,4-Dihydroxy-2-naphthoate + Phytyl diphosphate ⇌ Carbon dioxide + Demethylphylloquinone + proton + Diphosphate  (cytoplasm)
   Genes: g.207782.CDS.1533

7. 2-heptaprenyl-1,4-naphthoquinone methyltransferase (EC 2.1.1.163) (PHYQS), EC 2.1.1.-
   S-Adenosyl-L-methionine + Demethylphylloquinone ⇌ S-Adenosyl-L-homocysteine + proton + phylloquinone  (cytoplasm)
   Genes: g.207782.CDS.1265

8. 1,4-dihydroxy-2-naphthoate octaprenyltransferase (DHNAOT4), EC 2.5.1.74
   1,4-Dihydroxy-2-naphthoate + proton + all-trans-Octaprenyl diphosphate → 2-Demethylmenaquinol 8 + Carbon dioxide + Diphosphate  (cytoplasm)
   Genes: g.207782.CDS.1533

Genes: g.207782.CDS.1533, g.207782.CDS.240, g.207782.CDS.1209, g.207782.CDS.393, g.207782.CDS.1265, g.207782.CDS.1424, g.207782.CDS.349, g.207782.CDS.1085